Glycerolipid metabolism in Dissostichus mawsoni

Class: Lipid metabolism. Proteins placed by automatic annotation (unreviewed entries).

Member: diacylglycerol kinase (ATP) (EC 2.7.1.107). Genes: F7725_005257 (A0A7J5YQQ1), F7725_023531 (A0A7J5Z1F3)
  a 1,2-diacyl-sn-glycerol + ATP = a 1,2-diacyl-sn-glycero-3-phosphate + ADP + H(+) [RHEA:10272]
  1,2-di-(9Z-octadecenoyl)-sn-glycerol + ATP = 1,2-di-(9Z-octadecenoyl)-sn-glycero-3-phosphate + ADP + H(+) [RHEA:40327]
Member: diacylglycerol kinase (ATP) (EC 2.7.1.107); acylglycerol kinase (EC 2.7.1.94); ceramide kinase (EC 2.7.1.138). Genes: F7725_022606 (A0A7J5Z0E1)
  a 1,2-diacyl-sn-glycerol + ATP = a 1,2-diacyl-sn-glycero-3-phosphate + ADP + H(+) [RHEA:10272]
  1,2-di-(9Z-octadecenoyl)-sn-glycerol + ATP = 1,2-di-(9Z-octadecenoyl)-sn-glycero-3-phosphate + ADP + H(+) [RHEA:40327]
  a 2-acylglycerol + ATP = a 2-acyl-sn-glycerol 3-phosphate + ADP + H(+) [RHEA:39847]
  a monoacylglycerol + ATP = a monoacyl-sn-glycero-3-phosphate + ADP + H(+) [RHEA:19293]
  1-hexadecanoyl-sn-glycerol + ATP = 1-hexadecanoyl-sn-glycero-3-phosphate + ADP + H(+) [RHEA:43308]
  N-(hexanoyl)sphing-4-enine + ATP = N-hexanoylsphing-4-enine 1-phosphate + ADP + H(+) [RHEA:43312]
  2-(5Z,8Z,11Z,14Z-eicosatetraenoyl)-glycerol + ATP = 2-(5Z,8Z,11Z,14Z-eicosatetraenoyl)-sn-glycero-3-phosphate + ADP + H(+) [RHEA:43316]
  a 1-acyl-sn-glycerol + ATP = a 1-acyl-sn-glycero-3-phosphate + ADP + H(+) [RHEA:33747]
  1-(5Z,8Z,11Z,14Z-eicosatetraenoyl)-sn-glycerol + ATP = 1-(5Z,8Z,11Z,14Z-eicosatetraenoyl)-sn-glycero-3-phosphate + ADP + H(+) [RHEA:43328]
  an N-acylsphing-4-enine + ATP = an N-acylsphing-4-enine 1-phosphate + ADP + H(+) [RHEA:17929]
  1-(9Z-octadecenoyl)-sn-glycerol + ATP = 1-(9Z-octadecenoyl)-sn-glycero-3-phosphate + ADP + H(+) [RHEA:41079]
Member: diacylglycerol kinase (ATP) (EC 2.7.1.107). Genes: F7725_021763 (A0A7J5ZC51)
  a 1,2-diacyl-sn-glycerol + ATP = a 1,2-diacyl-sn-glycero-3-phosphate + ADP + H(+) [RHEA:10272]
  1,2-di-(9Z-octadecenoyl)-sn-glycerol + ATP = 1,2-di-(9Z-octadecenoyl)-sn-glycero-3-phosphate + ADP + H(+) [RHEA:40327]
  1-octadecanoyl-2-(5Z,8Z,11Z,14Z-eicosatetraenoyl)-sn-glycerol + ATP = 1-octadecanoyl-2-(5Z,8Z,11Z,14Z-eicosatetraenoyl)-sn-glycero-3-phosphate + ADP + H(+) [RHEA:40323]
Member. Genes: F7725_010681 (A0A7J5XPZ6)
  1,2-di-(9Z-octadecenoyl)-sn-glycerol + ATP = 1,2-di-(9Z-octadecenoyl)-sn-glycero-3-phosphate + ADP + H(+) [RHEA:40327]
Member: diacylglycerol kinase (ATP) (EC 2.7.1.107). Genes: F7725_009348 (A0A7J5Z8X3)
  1,2-di-(9Z-octadecenoyl)-sn-glycerol + ATP = 1,2-di-(9Z-octadecenoyl)-sn-glycero-3-phosphate + ADP + H(+) [RHEA:40327]
  a 1,2-diacyl-sn-glycerol + ATP = a 1,2-diacyl-sn-glycero-3-phosphate + ADP + H(+) [RHEA:10272]
Member: diacylglycerol kinase (ATP) (EC 2.7.1.107). Genes: F7725_018330 (A0A7J5XS16), F7725_017242 (A0A7J5Z608)
  1,2-di-(9Z-octadecenoyl)-sn-glycerol + ATP = 1,2-di-(9Z-octadecenoyl)-sn-glycero-3-phosphate + ADP + H(+) [RHEA:40327]
  a 1,2-diacyl-sn-glycerol + ATP = a 1,2-diacyl-sn-glycero-3-phosphate + ADP + H(+) [RHEA:10272]
  1-octadecanoyl-2-(5Z,8Z,11Z,14Z-eicosatetraenoyl)-sn-glycerol + ATP = 1-octadecanoyl-2-(5Z,8Z,11Z,14Z-eicosatetraenoyl)-sn-glycero-3-phosphate + ADP + H(+) [RHEA:40323]
  1,2-didecanoyl-sn-glycerol + ATP = 1,2-didecanoyl-sn-glycero-3-phosphate + ADP + H(+) [RHEA:43428]
Member: retinol O-fatty-acyltransferase (EC 2.3.1.76); diacylglycerol O-acyltransferase (EC 2.3.1.20). Genes: F7725_018518 (A0A7J5XSF2)
  1-O-(9Z-octadecenyl)-glycerol + (9Z)-octadecenoyl-CoA = 1-O-(9Z-octadecyl)-3-(9Z-octadecenoyl)-glycerol + CoA [RHEA:55340]
  hexadecane-1,2-diol + hexadecanoyl-CoA = 2-hydroxyhexadecyl hexadecanoate + CoA [RHEA:38171]
  1-O-(9Z-octadecyl)-3-(9Z-octadecenoyl)-glycerol + (9Z)-octadecenoyl-CoA = 1-O-(9Z-octadecenyl)-2,3-di-(9Z-octadecenoyl)glycerol + CoA [RHEA:55344]
  2-(9Z-octadecenoyl)-glycerol + (9Z)-octadecenoyl-CoA = 1,2-di-(9Z-octadecenoyl)-sn-glycerol + CoA [RHEA:37911]
  1-(9Z-octadecenoyl)-glycerol + (9Z)-octadecenoyl-CoA = 1,2-di-(9Z-octadecenoyl)-glycerol + CoA [RHEA:37915]
  1,2-di-(9Z-octadecenoyl)-sn-glycerol + (9Z)-octadecenoyl-CoA = 1,2,3-tri-(9Z-octadecenoyl)-glycerol + CoA [RHEA:38219]
  hexadecan-1-ol + hexadecanoyl-CoA = hexadecyl hexadecanoate + CoA [RHEA:38167]
  hexadecane-1,2-diol + 2 hexadecanoyl-CoA = 1,2-O,O-dihexadecanoyl-1,2-hexadecanediol + 2 CoA [RHEA:38211]
  all-trans-retinol + an acyl-CoA = an all-trans-retinyl ester + CoA [RHEA:11488]
  2-(9Z-octadecenoyl)-glycerol + hexadecanoyl-CoA = 1-hexadecanoyl-2-(9Z-octadecenoyl)-sn-glycerol + CoA [RHEA:38071]
  1-octadecanoyl-2-(5Z,8Z,11Z,14Z-eicosatetraenoyl)-sn-glycerol + (9Z)-octadecenoyl-CoA = 1-octadecanoyl-2-(5Z,8Z,11Z,14Z)-eicosatetraenoyl-3-(9Z)-octadecenoyl-sn-glycerol + CoA [RHEA:38307]
  2,3-di-(9Z)-octadecenoyl-sn-glycerol + (9Z)-octadecenoyl-CoA = 1,2,3-tri-(9Z-octadecenoyl)-glycerol + CoA [RHEA:38439]
  1,2-di-(9Z-octadecenoyl)-sn-glycerol + hexadecanoyl-CoA = 1,2-di-(9Z)-octadecenoyl-3-hexadecanoyl-sn-glycerol + CoA [RHEA:38163]
  13-cis-retinol + hexadecanoyl-CoA = 13-cis-retinyl hexadecanoate + CoA [RHEA:55296]
  1,2-di-(9Z-octadecenoyl)-glycerol + (9Z)-octadecenoate + H(+) = 1,2,3-tri-(9Z-octadecenoyl)-glycerol + H2O [RHEA:38379]
  all-trans-retinol + hexadecanoyl-CoA = all-trans-retinyl hexadecanoate + CoA [RHEA:38175]
  an acyl-CoA + a 1,2-diacyl-sn-glycerol = a triacyl-sn-glycerol + CoA [RHEA:10868]
  1,3-di-(9Z-octadecenoyl)-glycerol + (9Z)-octadecenoyl-CoA = 1,2,3-tri-(9Z-octadecenoyl)-glycerol + CoA [RHEA:38435]
